Pentose phosphate pathway in Roseivirga misakiensis

Class: Carbohydrate degradation. Proteins placed by automatic annotation (unreviewed entries).

Sub-pathway: D-glyceraldehyde 3-phosphate and beta-D-fructose 6-phosphate from D-ribose 5-phosphate and D-xylulose 5-phosphate (non-oxidative stage)
Step 2 of 3: transaldolase (EC 2.2.1.2). Genes: tal (BFP71_17335, A0A1E5T1B9)
  D-sedoheptulose 7-phosphate + D-glyceraldehyde 3-phosphate = D-erythrose 4-phosphate + beta-D-fructose 6-phosphate [RHEA:17053]

Sub-pathway: D-ribulose 5-phosphate from D-glucose 6-phosphate (oxidative stage)
Step 1 of 3: glucose-6-phosphate dehydrogenase (NADP(+)) (EC 1.1.1.49); glucose-6-phosphate dehydrogenase [NAD(P)(+)] (EC 1.1.1.363). Genes: zwf (BFP71_14775, A0A1E5T010)
  D-glucose 6-phosphate + NADP(+) = 6-phospho-D-glucono-1,5-lactone + NADPH + H(+) [RHEA:15841]
Step 2 of 3: 6-phosphogluconolactonase (EC 3.1.1.31). Genes: pgl (BFP71_14780, A0A1E5T016)
  6-phospho-D-glucono-1,5-lactone + H2O = 6-phospho-D-gluconate + H(+) [RHEA:12556]
Step 3 of 3: phosphogluconate dehydrogenase (NADP(+)-dependent, decarboxylating) (EC 1.1.1.44). Genes: BFP71_14770 (A0A1E5T024)
  6-phospho-D-gluconate + NADP(+) = D-ribulose 5-phosphate + CO2 + NADPH [RHEA:10116]
